# D-Amino acid metabolism - Thermaerobacter composti
KEGG pathway tcp00470
Organism: Thermaerobacter composti (Prokaryotes > Bacteria > Clostridia > Thermaerobacter)
Derived from the reference map by orthology, which does not show that the pathway is active here.
Only part of this genome's gene assignments is listed here.
Class: Metabolism > Metabolism of other amino acids

Reactions:
- D-Ornithine <=> 5-Amino-2-oxopentanoic acid. D-Ornithine + 2-Oxo acid <=> 5-Amino-2-oxopentanoic acid + D-Amino acid (R02459, EC 2.6.1.21). Catalysed by D-alanine transaminase: dat (Q5761_01370).
- D-Arginine <=> 5-Guanidino-2-oxopentanoate. D-Arginine + 2-Oxo acid <=> 5-Guanidino-2-oxopentanoate + D-Amino acid (R02924, EC 2.6.1.21). Catalysed by D-alanine transaminase: dat.
- L-Alanine <=> D-Alanine (R00401, EC 5.1.1.1). Catalysed by alanine racemase: alr (Q5761_01155), Q5761_02450.
- D-Alanine <=> Pyruvate. D-Alanine + 2-Oxoglutarate <=> Pyruvate + D-Glutamate (R01148, EC 2.6.1.21). Catalysed by D-alanine transaminase: dat.
- D-Alanine => D-Alanyl-D-alanine. ATP + 2 D-Alanine <=> ADP + Orthophosphate + D-Alanyl-D-alanine (R01150, EC 6.3.2.4). Catalysed by D-alanine-D-alanine ligase: Q5761_11270.
- D-Alanine <=> Pyruvate. D-Amino acid + Pyruvate <=> 2-Oxo acid + D-Alanine (R01344, EC 2.6.1.21). Catalysed by D-alanine transaminase: dat.
- L-Aspartate <=> D-Aspartate (R00491, EC 5.1.1.13). Catalysed by aspartate racemase: Q5761_04360.
- D-Glutamine => D-Glutamate. D-Glutamine + H2O <=> D-Glutamate + Ammonia (R01579, EC 3.5.1.2). Catalysed by phosphoribosylformylglycinamidine synthase subunit PurQ / glutaminase: purQ (Q5761_07300).
- D-Glutamate => UDP-N-acetylmuramoyl-L-alanyl-D-glutamate. ATP + UDP-N-acetylmuramoyl-L-alanine + D-Glutamate <=> ADP + Orthophosphate + UDP-N-acetylmuramoyl-L-alanyl-D-glutamate (R02783, EC 6.3.2.9). Catalysed by UDP-N-acetylmuramoylalanine--D-glutamate ligase: murD (Q5761_01600).
- D-Phenylalanine <=> Phenylpyruvate. D-Phenylalanine + 2-Oxoglutarate <=> Phenylpyruvate + D-Glutamate (R01582, EC 2.6.1.21). Catalysed by D-alanine transaminase: dat.
- LL-2,6-Diaminoheptanedioate <=> meso-2,6-Diaminoheptanedioate (R02735, EC 5.1.1.7). Catalysed by diaminopimelate epimerase: dapF (Q5761_04475).
- meso-2,6-Diaminoheptanedioate => L-Lysine. meso-2,6-Diaminoheptanedioate <=> L-Lysine + CO2 (R00451, EC 4.1.1.20). Catalysed by diaminopimelate decarboxylase: lysA (Q5761_08660).
- D-Lysine => 6-Amino-2-oxohexanoate. D-Lysine + 2-Oxo acid <=> 6-Amino-2-oxohexanoate + D-Amino acid (R02851, EC 2.6.1.21). Catalysed by D-alanine transaminase: dat.
